One subsystem of 2692236.3 (emmamglass/ProbioticsAndWomensHealth), a genome-scale metabolic model of Thalassovita mangrovi: 3 reactions and 5 genes.
The model file names no subsystems; reactions are grouped by the subsystem or pathway that their identifiers have in BiGG, VMH, KEGG or MetaCyc, so a group may be only a fragment of its pathway.
The model names genes by KEGG entries, such as tgl:HFZ77_17750. These are probably homologs, not this organism's own genes.

- Butyryl-CoA + Acetoacetate ⇌ Butyrate + Acetoacetyl-CoA in the cytosol. Butanoyl-CoA:acetoacetate CoA-transferase (EC 2.8.3.9), encoded by tgl:HFZ77_17750.
- 5-Oxopentanoate + H2O + NAD ⇌ Glutarate + NADH + 2 H+ in the cytosol. glutarate-semialdehyde:NAD+ oxidoreductase (EC 1.2.1.20), encoded by dni:HX89_12930 or tgl:HFZ77_10130 or don:BSK21_00670.
- D-Lysine + 2-Oxo acid ⇌ 2-Oxo-6-aminocaproate + D-Amino acid in the cytosol. D-Lysine:2-oxocarboxylate aminotransferase (EC 2.6.1.21), encoded by tgl:HFZ77_14920.

Subsystem: Lysine degradation